A KEGG organism pathway
Organism: Microbacterium schleiferi (Prokaryotes > Bacteria > Actinomycetota > Microbacterium)
Derived from the reference map by orthology, which does not show that the pathway is active here.

## Reaction sequence 1
Step 1: L-Aspartate => Iminoaspartate. L-Aspartate + Oxygen <=> Iminoaspartate + Hydrogen peroxide (R00481, EC 1.4.3.16). Catalysed by L-aspartate oxidase: nadB (IT882_10585).
Step 2: Iminoaspartate => Quinolinate. Quinolinate + 2 H2O + Orthophosphate <=> Iminoaspartate + Glycerone phosphate (R04292, EC 2.5.1.72). Catalysed by quinolinate synthase: nadA (IT882_10580).
Step 3: Quinolinate => Nicotinate D-ribonucleotide. Nicotinate D-ribonucleotide + Diphosphate + CO2 <=> Quinolinate + 5-Phospho-alpha-D-ribose 1-diphosphate (R03348, EC 2.4.2.19). Catalysed by nicotinate-nucleotide pyrophosphorylase (carboxylating): IT882_10590.
Step 4: Nicotinate D-ribonucleotide <=> Deamino-NAD+. ATP + Nicotinate D-ribonucleotide <=> Diphosphate + Deamino-NAD+ (R03005, EC 2.7.7.18). Catalysed by nicotinate-nucleotide adenylyltransferase: IT882_08460.
Step 5: Deamino-NAD+ => NAD+. ATP + Deamino-NAD+ + L-Glutamine + H2O <=> AMP + Diphosphate + NAD+ + L-Glutamate (R00257, EC 6.3.5.1). Catalysed by NAD+ synthase (glutamine-hydrolysing): IT882_13695.

## Further reactions
Succinate semialdehyde => Succinate. Succinate semialdehyde + NAD+ + H2O <=> Succinate + NADH + H+ (R00713, EC 1.2.1.16). Catalysed by succinate-semialdehyde dehydrogenase / glutarate-semialdehyde dehydrogenase: IT882_14685, IT882_15865.
Succinate semialdehyde => Succinate. Succinate semialdehyde + NADP+ + H2O <=> Succinate + NADPH + H+ (R00714, EC 1.2.1.16, 1.2.1.79). Catalysed by succinate-semialdehyde dehydrogenase / glutarate-semialdehyde dehydrogenase: IT882_14685, IT882_15865.
Nicotinate D-ribonucleotide => Nicotinate D-ribonucleoside. Nicotinate D-ribonucleotide + H2O <=> Nicotinate D-ribonucleoside + Orthophosphate (R03346, EC 3.1.3.5). Catalysed by 5'-nucleotidase: IT882_02055.
Nicotinate D-ribonucleoside <=> Nicotinate. Nicotinate D-ribonucleoside + Orthophosphate <=> Nicotinate + alpha-D-Ribose 1-phosphate + H+ (R02295, EC 2.4.2.1). Catalysed by purine-nucleoside phosphorylase: IT882_03575.
Deamino-NAD+ => Nicotinate D-ribonucleotide. Deamino-NAD+ + H2O <=> AMP + Nicotinate D-ribonucleotide (R03004, EC 3.6.1.22). Catalysed by NAD+ diphosphatase: nudC (IT882_10360).
Nicotinamide => Nicotinate. Nicotinamide + H2O <=> Nicotinate + Ammonia (R01268, EC 3.5.1.19). Catalysed by nicotinamidase/pyrazinamidase: IT882_12180.
NAD+ => Nicotinamide D-ribonucleotide. NAD+ + H2O <=> AMP + Nicotinamide D-ribonucleotide (R00103, EC 3.6.1.22). Catalysed by NAD+ diphosphatase: nudC.
Nicotinamide D-ribonucleotide <=> NAD+. ATP + Nicotinamide D-ribonucleotide <=> Diphosphate + NAD+ (R00137, EC 2.7.7.18). Catalysed by nicotinate-nucleotide adenylyltransferase: IT882_08460.
NAD+ => NADP+. ATP + NAD+ <=> ADP + NADP+ (R00104, EC 2.7.1.23). Catalysed by NAD+ kinase: IT882_05230.
NAD+ <=> NADP+. NADPH + NAD+ + H+ <=> NADP+ + NADH + H+ (R13176, EC 7.1.1.1). Catalysed by proton-translocating NAD(P)+ transhydrogenase subunit alpha: IT882_14885; proton-translocating NAD(P)+ transhydrogenase subunit beta: pntB (IT882_14890).
Nicotinamide D-ribonucleotide => Nicotinamide-beta-riboside. Nicotinamide D-ribonucleotide + H2O <=> Nicotinamide-beta-riboside + Orthophosphate (R02323, EC 3.1.3.5). Catalysed by 5'-nucleotidase: IT882_02055.
Nicotinamide-beta-riboside <=> Nicotinamide. Nicotinamide-beta-riboside + Orthophosphate <=> Nicotinamide + alpha-D-Ribose 1-phosphate (R02294, EC 2.4.2.1). Catalysed by purine-nucleoside phosphorylase: IT882_03575.

The pathway described above: Nicotinate and nicotinamide metabolism - Microbacterium schleiferi
KEGG pathway msf00760
Class: Metabolism > Metabolism of cofactors and vitamins

## Modules complete in this genome
NAD biosynthesis, aspartate => quinolinate => NAD (M00115)
